Apoptosis - fly - Electrophorus electricus (electric eel)
KEGG pathway eee04214
Organism: Electrophorus electricus (electric eel) (Eukaryotes > Animals > Fishes > Gymnotiformes)
The steps and any description are KEGG's general ones. This genome's genes are matched to them by orthology.
Class: Cellular Processes > Cell growth and death

[Interactions and regulation (reference wiring, genes placed by orthology)]
113578508 [ELF1_2_4] induces expression of casp7.
prdx4 inhibits xiap.
xiap inhibits casp7 and traf4b.
casp7 inhibits btf3l4/btf3, lmnb2/lmnl3/lmnb1, eif5 and parp1.
traf4b activates map3k5/si:ch211-1i11.3.
map3k5/si:ch211-1i11.3 indirectly activates mapk9 group (mapk9, mapk8b, mapk8a, mapk10, 113586306 [JNK]).
mapk9 group activates june/jun/113568701 [JUN] by phosphorylation.
june/jun/113568701 [JUN] induces expression of dusp10.
dusp10 inhibits mapk9 group.
eif2ak3 activates atf4a.
atf4a inhibits and represses expression of xiap.
htra2 inhibits xiap.
casp8 group (casp8, casp20, casp10, casp22) activates casp7.
egfra/113587946 [EGFR] activates kras/zgc:55558.
kras/zgc:55558 activates braf.
braf activates mapk1/mapk3.
The complex of stk3 + sav1 + lats2/lats1 inhibits and represses expression of xiap.
atm/113584661 [ATM] activates tp63.
atr activates tp63.
traf6 activates the complex of tab2 + map3k7.
map3k7 activates map2k7 by phosphorylation.
map2k7 activates mapk9 group by phosphorylation.

[Genes]
btf3l4 (113575427): nascent polypeptide-associated complex subunit beta [K01527]
btf3 (113576046): nascent polypeptide-associated complex subunit beta [K01527]
113576600: apoptotic protease-activating factor [K02084]
apaf1 (113591451): apoptotic protease-activating factor [K02084]
boka (113575909): Bcl-2-related ovarian killer protein [K02561]
bokb (113588858): Bcl-2-related ovarian killer protein [K02561]
traf6 (113579696): TNF receptor-associated factor 6 [K03175; EC 2.3.2.27]
eif5 (113580704): translation initiation factor 5 [K03262]
eif5 (113586768): translation initiation factor 5 [K03262]
prdx4 (113570188): peroxiredoxin-4 [K03386; EC 1.11.1.24]
113587946: epidermal growth factor receptor-like [K04361; EC 2.7.10.1]
egfra (113590490): epidermal growth factor receptor [K04361; EC 2.7.10.1]
braf (113572532): serine/threonine-protein kinase B-raf isoform X1 [K04365; EC 2.7.11.1]
mapk1 (113585589): mitogen-activated protein kinase 1 isoform X1 [K04371; EC 2.7.11.24]
mapk3 (113592047): mitogen-activated protein kinase 1-like isoform X1 [K04371; EC 2.7.11.24]
atf4a (113579485): cyclic AMP-dependent transcription factor ATF-4 [K04374]
casp7 (113586620): caspase-7 isoform X1 [K04397; EC 3.4.22.60]
casp8 (113574024): caspase-8-like [K04398; EC 3.4.22.61]
casp20 (113574035): caspase-8-like [K04398; EC 3.4.22.61]
casp10 (113582334): caspase-8-like [K04398; EC 3.4.22.61]
casp22 (113588302): caspase-8-like [K04398; EC 3.4.22.61]
tab2 (113589932): TGF-beta-activated kinase 1 and MAP3K7-binding protein 2 isoform X1 [K04404]
stk3 (113575026): serine/threonine-protein kinase 3 [K04412]
si:ch211-1i11.3 (113572229): mitogen-activated protein kinase kinase kinase 5-like [K04426; EC 2.7.11.25]
map3k5 (113589755): mitogen-activated protein kinase kinase kinase 5 isoform X1 [K04426; EC 2.7.11.25]
map3k7 (113579878): mitogen-activated protein kinase kinase kinase 7 [K04427; EC 2.7.11.25]
map2k7 (113580330): dual specificity mitogen-activated protein kinase kinase 7 isoform X1 [K04431; EC 2.7.12.2]
mapk9 (113571260): mitogen-activated protein kinase 9-like [K04440; EC 2.7.11.24]
mapk8b (113574265): mitogen-activated protein kinase 8 isoform X1 [K04440; EC 2.7.11.24]
mapk8a (113578033): mitogen-activated protein kinase 8B isoform X1 [K04440; EC 2.7.11.24]
mapk10 (113586292): mitogen-activated protein kinase 10 [K04440; EC 2.7.11.24]
113586306: mitogen-activated protein kinase 10-like [K04440; EC 2.7.11.24]
113568701: transcription factor AP-1 [K04448]
june (113582834): transcription factor AP-1 [K04448]
jun (113589106): transcription factor AP-1 [K04448]
xiap (113581375): E3 ubiquitin-protein ligase XIAP [K04725; EC 2.3.2.27]
aifm1 (113568934): apoptosis-inducing factor 1, mitochondrial [K04727; EC 1.-.-.-]
atm (113584643): serine-protein kinase ATM-like isoform X1 [K04728; EC 2.7.11.1]
113584661: serine-protein kinase ATM-like [K04728; EC 2.7.11.1]
tspo (113576021): translocator protein [K05770]
mfn2 (113578194): mitofusin-2 [K06030; EC 3.6.5.-]
atr (113591255): serine/threonine-protein kinase ATR [K06640; EC 2.7.11.1]
lmnb2 (113567641): lamin-B2 [K07611]
lmnl3 (113583495): lamin B [K07611]
lmnb1 (113589024): lamin-B1 [K07611]
kras (113588524): GTPase KRas isoform X1 [K07827]
zgc:55558 (113589852): GTPase HRas-like [K07827]
rhot1b (113578848): mitochondrial Rho GTPase 1-A-like isoform X1 [K07870; EC 3.6.5.-]
rhot1a (113584944): mitochondrial Rho GTPase 1-A isoform X1 [K07870; EC 3.6.5.-]
htra2 (113585783): serine protease HTRA2, mitochondrial [K08669; EC 3.4.21.108]
cycsb (113582741): cytochrome c [K08738]
lats2 (113588661): serine/threonine-protein kinase LATS2 [K08791; EC 2.7.11.1]
lats1 (113589759): serine/threonine-protein kinase LATS1 isoform X1 [K08791; EC 2.7.11.1]
eif2ak3 (113579265): eukaryotic translation initiation factor 2-alpha kinase 3 [K08860; EC 2.7.11.1]
113578508: ETS-related transcription factor Elf-1-like isoform X1 [K09428]
traf4b (113583143): TNF receptor-associated factor 4-like [K09848]
tp63 (113575898): tumor protein p63 [K10149]
birc6 (113590257): LOW QUALITY PROTEIN: baculoviral IAP repeat-containing protein 6 [K10586; EC 2.3.2.23]
sav1 (113583457): scaffold protein salvador [K16686]
si:dkey-32e23.4 (113578149): LOW QUALITY PROTEIN: dynamin-1-like protein [K17065; EC 3.6.5.5]
dnm1l (113579723): dynamin-1-like protein isoform X1 [K17065; EC 3.6.5.5]
dusp10 (113571041): dual specificity protein phosphatase 10 isoform X1 [K20216; EC 3.1.3.16, 3.1.3.48]
parp1 (113570835): poly [ADP-ribose] polymerase 1 [K24070; EC 2.4.2.30]
